A KEGG organism pathway
Organism: Staphylococcus haemolyticus JCSC1435 (Prokaryotes > Bacteria > Bacilli > Staphylococcus)
Derived from the reference map by orthology, which does not show that the pathway is active here.

[Genes]
ddlA (SH0954): D-alanine-D-alanine ligase [K01921; EC 6.3.2.4]
alr1 (SH0961): alanine racemase 1 [K01775; EC 5.1.1.1]
alr2 (SH1512): alanine racemase 2 [K01775; EC 5.1.1.1]
murF (SH0955): UDP-N-acetylmuramoylalanyl-D-glutamyl-2,6-diaminopimelate-D-alanyl-D-alanyl ligase [K01929; EC 6.3.2.10]
unnamed protein product (SH2424): hypothetical protein, similar to UDP-N-acetylmuramyl pentapeptide synthase [K01929; EC 6.3.2.10]
mraY (SH1733): phospho-N-muramic acid-pentapeptide translocase [K01000; EC 2.7.8.13]
murG (SH1488): undecaprenyl-PP-MurNAc-pentapeptide-UDPGlcNAc GlcNAc transferase [K02563; EC 2.4.1.227]
unnamed protein product (SH0186): hypothetical protein, similar to D-alanyl-D-alanine carboxypeptidase [K07260; EC 3.4.17.14]

The pathway described above: Vancomycin resistance - Staphylococcus haemolyticus JCSC1435
KEGG pathway sha01502
Class: Human Diseases > Drug resistance: antimicrobial
